Organism: Mizuhopecten yessoensis. Proteins placed by automatic annotation (unreviewed entries).

Sub-pathway: acetoacetate from (S)-3-hydroxy-3-methylglutaryl-CoA
Step 1 of 1: hydroxymethylglutaryl-CoA lyase (EC 4.1.3.4). Genes: KP79_PYT23423 (A0A210QXG2)
  (3S)-3-hydroxy-3-methylglutaryl-CoA = acetoacetate + acetyl-CoA [RHEA:24404]

Pathway: (S)-3-hydroxy-3-methylglutaryl-CoA degradation (metabolic intermediate metabolism) in Mizuhopecten yessoensis.
